Malonyl-CoA biosynthesis in Methylobacterium gossipiicola

Class: Lipid metabolism. Proteins placed by automatic annotation (unreviewed entries).

Sub-pathway: malonyl-CoA from acetyl-CoA
Step 1 of 1: biotin carboxylase (EC 6.3.4.14). Genes: SAMN05192565_12067 (A0A1I2W737)
  N(6)-biotinyl-L-lysyl-[protein] + hydrogencarbonate + ATP = N(6)-carboxybiotinyl-L-lysyl-[protein] + ADP + phosphate + H(+) [RHEA:13501]
Step 1 of 1: acetyl-CoA carboxytransferase (EC 2.1.3.15). Genes: accD (SAMN05192565_10639, A0A1I2T0B9), accA (SAMN05192565_1437, A0A1I2XIJ7)
  N(6)-carboxybiotinyl-L-lysyl-[protein] + acetyl-CoA = N(6)-biotinyl-L-lysyl-[protein] + malonyl-CoA [RHEA:54728]
